One subsystem of EMBL GEMs Xanthomonas gardneri ICMP7383, a genome-scale metabolic model of Xanthomonas gardneri ICMP7383: 10 reactions and 11 genes.
The model file names no subsystems; reactions are grouped by the subsystem or pathway that their identifiers have in BiGG, VMH, KEGG or MetaCyc, so a group may be only a fragment of its pathway.

reaction | equation | compartment | EC | gene rule | PMID
Acetate kinase | Acetate + ATP <-> Acetyl phosphate + ADP | cytosol | 2.7.2.15 | purT | -
Acetyl-CoA synthetase | Acetate + ATP + CoA -> Acetyl-CoA + AMP + Diphosphate | cytosol | 6.2.1.1 | acs | -
Succinyl-CoA:acetate CoA transferase | Acetate + Succinyl-CoA <-> Acetyl-CoA + Succinate | cytosol | 2.8.3.18 | WP_074058377.1 | -
Aldose reductase (acetol) | Acetol + H+ + NADPH -> (S)-Propane-1,2-diol + NADP+ | cytosol | - | - | -
D-Lactaldehyde NAD+ oxidoreductase (glutathione-formylating) | Reduced glutathione + D-Lactaldehyde + NAD+ <-> H+ + (R)-S-Lactoylglutathione + NADH | cytosol | - | XJ27_RS20685 | -
D-lactate dehydrogenase | D-Lactate + NAD+ <-> H+ + NADH + Pyruvate | cytosol | 1.1.1.28 | WP_074056360.1 | -
Sodium transport out via ABC system | ATP [cytosol] + H2O [cytosol] + Sodium [cytosol] -> ADP [cytosol] + H+ [cytosol] + Phosphate [cytosol] + Sodium [extracellular space] | several | 3.6.3.15, 3.6.3.7 | WP_074056447.1 and XJ27_RS14705 | -
Oxaloacetate decarboxylase | H+ + Oxaloacetate -> CO2 + Pyruvate | cytosol | 4.1.1.3 | XJ27_RS05015 | -
Alcohol dehydrogenase  reverse rxn  acetaldehyde   ethanol | Acetaldehyde + H+ + NADH -> Ethanol + NAD+ | cytosol | 1.1.1.71 | adhP or acuI | -
Alcohol dehydrogenase (ethanol) | Ethanol + NAD+ <-> Acetaldehyde + H+ + NADH | cytosol | 1.1.1.71 | XJ27_RS20685 or adhP or acuI or XJ27_RS20265 | -

Genes: purT, acs, adhP, acuI, XJ27_RS20685, XJ27_RS20265, WP_074056360.1, WP_074056447.1, XJ27_RS14705, XJ27_RS05015, WP_074058377.1

Subsystem: Pyruvate metabolism